A KEGG organism pathway
Organism: Flavobacterium bizetiae (Prokaryotes > Bacteria > Bacteroidota > Flavobacterium)
Genes are placed on KEGG's reference pathway by orthology. The organism may not use every step.

## Reactions
  Propanoyl-CoA <=> Propenoyl-CoA. Propanoyl-CoA + Oxygen <=> Propenoyl-CoA + Hydrogen peroxide (R12356, EC 1.3.3.6). Catalysed by acyl-CoA oxidase: L0669_14370.
  beta-Alanine => Pantothenate. ATP + (R)-Pantoate + beta-Alanine <=> AMP + Diphosphate + Pantothenate (R02473, EC 6.3.2.1). Catalysed by pantoate--beta-alanine ligase: panC (L0669_04255).
  L-Aspartate => beta-Alanine. L-Aspartate <=> beta-Alanine + CO2 (R00489, EC 4.1.1.11). Catalysed by aspartate 1-decarboxylase: L0669_04260.
  3-Aminopropanal => beta-Alanine. 3-Aminopropanal + NAD+ + H2O <=> beta-Alanine + NADH + H+ (R00904, EC 1.2.1.3). Catalysed by aldehyde dehydrogenase (NAD+): L0669_08445, L0669_21380.
  4-Aminobutyraldehyde => 4-Aminobutanoate. 4-Aminobutyraldehyde + NAD+ + H2O <=> 4-Aminobutanoate + NADH + H+ (R02549, EC 1.2.1.3). Catalysed by aldehyde dehydrogenase (NAD+): L0669_08445, L0669_21380.

This pathway is beta-Alanine metabolism - Flavobacterium bizetiae.
KEGG pathway fbi00410
Class: Metabolism > Metabolism of other amino acids
